Glycolysis / Gluconeogenesis in Arabidopsis lyrata subsp. lyrata
Subsystem of Path2Models BMID000000141464, a genome-scale metabolic model of Arabidopsis lyrata subsp. lyrata. It holds 43 reactions and 130 genes.
The model assigns no subsystems; reactions are grouped by the KEGG pathway of their KEGG reaction, so a group may be only a fragment of its pathway. Arrows are two-way because the pipeline did not curate directions.

reaction | equation | compartment | EC | gene rule | PMID
MNXR2184_i: D-fructose-1,6-bisphosphate D-glyceraldehyde-3-phosphate-lyase (glycerone-phosphate-forming) | D-fructofuranose 1,6-bisphosphate(4-) <-> D-glyceraldehyde 3-phosphate + glycerone phosphate | intracellular | 4.1.2.13 | LOC9317511 or LOC9312801 or LOC9302900 or LOC9303634 or LOC9305677 or LOC9314611 or LOC9312243 | -
MNXR2549_i: D-glyceraldehyde-3-phosphate:NAD+ oxidoreductase (phosphorylating) | H(+) + NADH(2-) + 3-phosphonato-D-glyceroyl phosphate(4-) <-> D-glyceraldehyde 3-phosphate + NAD(+) + phosphate | intracellular | 1.2.1.12, 1.2.1.13, 1.2.1.59 | LOC9326068 or LOC9328964 or LOC9325314 or LOC9318398 or LOC9326040 or LOC9327306 or LOC9311398 | -
MNXR5115_i: D-glyceraldehyde-3-phosphate aldose-ketose-isomerase | glycerone phosphate <-> D-glyceraldehyde 3-phosphate | intracellular | 5.3.1.1 | LOC9314604 or LOC9314102 | -
MNXR6972_i: D-glyceraldehyde 3-phosphate:NADP+ oxidoreductase | H2O + NADP(+) + D-glyceraldehyde 3-phosphate <-> 2 H(+) + 3-phospho-D-glycerate + NADPH | intracellular | 1.2.1.9 | LOC9314809 | -
MNXR4195_i: 2-Phospho-D-glycerate 2,3-phosphomutase | 3-phospho-D-glycerate <-> 2-phospho-D-glycerate | intracellular | 5.4.2.1, 5.4.2.4 | LOC9323779 or LOC9325834 or LOC9326559 or LOC9318640 or LOC9313818 or LOC9308081 or LOC9309204 | -
MNXR1898_i: 2-phospho-D-glycerate hydro-lyase (phosphoenolpyruvate-forming) | H2O + phosphoenolpyruvate <-> 2-phospho-D-glycerate | intracellular | 4.2.1.11 | LOC9317125 or LOC9325023 or LOC9315682 or LOC9312244 | -
MNXR4189_i: ATP:3-phospho-D-glycerate 1-phosphotransferase | 3-phosphonato-D-glyceroyl phosphate(4-) + ADP <-> 3-phospho-D-glycerate + ATP | intracellular | 2.7.2.3 | LOC9330626 or LOC9325316 or LOC9318856 | -
MNXR8399_i: D-glyceraldehyde-3-phosphate:ferredoxin oxidoreductase | 2 H(+) + 3-phospho-D-glycerate + 2 reduced ferredoxin <-> 2 oxidized ferredoxin + H2O + D-glyceraldehyde 3-phosphate | intracellular | 1.2.7.5, 1.2.7.6 | LOC9314809 | -
MNXR2550_i: D-glyceraldehyde-3-phosphate:NADP+ oxidoreductase (phosphorylating) | H(+) + 3-phosphonato-D-glyceroyl phosphate(4-) + NADPH <-> NADP(+) + D-glyceraldehyde 3-phosphate + phosphate | intracellular | 1.2.1.13, 1.2.1.59 | LOC9326040 or LOC9327306 or LOC9311398 or LOC9326068 or LOC9328964 or LOC9325314 or LOC9318398 | -
MNXR658_i: Acetaldehyde:NADP+ oxidoreductase | H2O + NADP(+) + acetaldehyde <-> 2 H(+) + acetate + NADPH | intracellular | 1.2.1.3, 1.2.1.4, 1.2.1.5 | LOC9326659 or LOC9327851 or LOC9323192 or LOC9313658 or LOC9303098 or LOC9305234 | -
MNXR657_i: Acetaldehyde:NAD+ oxidoreductase | H2O + acetaldehyde + NAD(+) <-> 2 H(+) + NADH(2-) + acetate | intracellular | 1.17.1.4, 1.2.1.18, 1.2.1.19, 1.2.1.21, 1.2.1.22, 1.2.1.24, 1.2.1.28, 1.2.1.3, 1.2.1.31, 1.2.1.32, 1.2.1.36, 1.2.1.39, 1.2.1.41, 1.2.1.46, 1.2.1.47, 1.2.1.48, 1.2.1.5, 1.2.1.69, 1.2.1.8, 1.5.1.12 | LOC9326659 or LOC9327851 or LOC9323192 or LOC9313658 or LOC9303098 or LOC9305234 | -
MNXR453_i: Acetate:CoA ligase (AMP-forming) | diphosphate(3-) + AMP + acetyl-CoA(4-) <-> CoA + acetate + ATP | intracellular | 6.2.1.1 | LOC9304552 | -
MNXR9724_i: Acetate:CoA ligase (ADP-forming) | CoA + acetate + ATP <-> acetyl-CoA(4-) + ADP + phosphate | intracellular | 6.2.1.13 | LOC9304552 | -
MNXR15075_i: acetyl-CoA:enzyme N6-(dihydrolipoyl)lysine S-acetyltransferase | dihydrolipoylprotein + acetyl-CoA(4-) <-> CoA + [Dihydrolipoyllysine-residue acetyltransferase] S-acetyldihydrolipoyllysine | intracellular | 2.3.1.12 | LOC9327165 or LOC9321064 or LOC9313917 or LOC9330544 or LOC9300156 or LOC9307000 or LOC9325449 or LOC9326914 or LOC9330152 or LOC9322716 or LOC9319102 or LOC9317413 or LOC9307001 or LOC9303277 or LOC9302143 or LOC9329391 or LOC9321261 or LOC9306249 | -
MNXR59470_i: R03270 | H(+) + [Dihydrolipoyllysine-residue acetyltransferase] S-acetyldihydrolipoyllysine + Thiamine diphosphate <-> 2-Hydroxyethyl-ThPP + Enzyme N6-(lipoyl)lysine | intracellular | 1.2.4.1 | LOC9300156 or LOC9325449 or LOC9326914 or LOC9322716 or LOC9317413 or LOC9329391 or LOC9307000 or LOC9327165 or LOC9330152 or LOC9321064 or LOC9319102 or LOC9313917 or LOC9307001 or LOC9303277 or LOC9302143 or LOC9330544 or LOC9321261 or LOC9306249 | -
MNXR59183_i: R00755 | H(+) + acetaldehyde + Thiamine diphosphate <-> 2-Hydroxyethyl-ThPP | intracellular | 4.1.1.1 | LOC9307000 or LOC9307001 or LOC9303277 or LOC9302143 | -
MNXR59103_i: pyruvate:thiamin diphosphate acetaldehydetransferase (decarboxylating) | H(+) + H(+) + pyruvate + Thiamine diphosphate <-> CO(2) + 2-Hydroxyethyl-ThPP | intracellular | 1.2.4.1, 2.2.1.6, 4.1.1.1 | LOC9307000 or LOC9307001 or LOC9303277 or LOC9302143 or LOC9300156 or LOC9325449 or LOC9326914 or LOC9322716 or LOC9317413 or LOC9329391 or LOC9317264 or LOC9311981 or LOC9309835 or LOC9327165 or LOC9330152 or LOC9321064 or LOC9319102 or LOC9313917 or LOC9330544 or LOC9321261 or LOC9306249 | -
MNXR4383_i: ATP:oxaloacetate carboxy-lyase (transphosphorylating;phosphoenolpyruvate-forming) | CO(2) + ADP + phosphoenolpyruvate <-> ATP + oxaloacetate | intracellular | 4.1.1.49 | LOC9305033 or LOC9301045 or LOC9326740 or LOC9323269 or LOC9327804 or LOC9318970 or LOC9316063 | -
MNXR55831_i: GTP:oxaloacetate carboxy-lyase (adding GTP;phosphoenolpyruvate-forming) | H(+) + oxaloacetate + GTP <-> CO(2) + GDP(2-) + phosphoenolpyruvate | intracellular | 4.1.1.32 | LOC9326740 or LOC9323269 or LOC9327804 or LOC9318970 or LOC9305033 or LOC9301045 or LOC9316063 | -
MNXR56605_i: pyruvate:ferredoxin 2-oxidoreductase (CoA-acetylating) | H(+) + CO(2) + reduced ferredoxin + acetyl-CoA(4-) <-> CoA + oxidized ferredoxin + pyruvate | intracellular | 1.2.7.-, 1.2.7.1 | LOC9300156 or LOC9325449 or LOC9326914 or LOC9327165 or LOC9330152 or LOC9322716 or LOC9321064 or LOC9319102 or LOC9317413 or LOC9313917 or LOC9330544 or LOC9329391 or LOC9321261 or LOC9306249 | -
MNXR3215_i: (S)-Lactate:NAD+ oxidoreductase | H(+) + NADH(2-) + pyruvate <-> (S)-lactate + NAD(+) | intracellular | 1.1.1.27 | LOC9306184 | -
MNXR648_i: ethanol:NAD+ oxidoreductase | H(+) + NADH(2-) + acetaldehyde <-> ethanol + NAD(+) | intracellular | 1.1.1.1, 1.1.1.6, 1.1.1.71, 1.1.1.78 | LOC9323929 or LOC9329291 or LOC9326576 or LOC9329802 or LOC9310288 or LOC9299700 or LOC9301619 or LOC9323734 | -
MNXR649_i: Ethanol:NADP+ oxidoreductase | H(+) + NADPH + acetaldehyde <-> ethanol + NADP(+) | intracellular | 1.1.1.1, 1.1.1.184, 1.1.1.191, 1.1.1.2, 1.1.1.21, 1.1.1.215, 1.1.1.263, 1.1.1.265, 1.1.1.283, 1.1.1.71, 1.1.1.72, 1.1.1.79, 1.1.1.91 | LOC9323929 or LOC9329291 or LOC9326576 or LOC9329802 or LOC9310288 or LOC9299700 or LOC9301619 or LOC9323734 | -
MNXR59803_i: ethanol:cytochrome c oxidoreductase | 2 H(+) + 2 ferrocytochrome c + acetaldehyde <-> 2 ferricytochrome c + ethanol | intracellular | 1.1.2.8 | LOC9323929 or LOC9329291 or LOC9326576 or LOC9329802 or LOC9310288 or LOC9299700 or LOC9301619 or LOC9323734 | -
MNXR61040_i: ethanol:cytochrome c oxidoreductase | 2 H(+) + 2 a reduced cytochrome cL + acetaldehyde <-> ethanol + 2 Cytochrome cL | intracellular | 1.1.2.7 | LOC9323929 or LOC9329291 or LOC9326576 or LOC9329802 or LOC9310288 or LOC9299700 or LOC9301619 or LOC9323734 | -
MNXR60456_i: enzyme N6-(dihydrolipoyl)lysine:NAD+ oxidoreductase | H(+) + NADH(2-) + Enzyme N6-(lipoyl)lysine <-> dihydrolipoylprotein + NAD(+) | intracellular | 1.8.1.4 | LOC9330152 or LOC9319102 or LOC9321261 or LOC9306249 or LOC9314101 or LOC9305659 or LOC9300449 or LOC9302761 or LOC9326503 or LOC9307437 or LOC9318893 or LOC9327900 or LOC9318564 or LOC9300156 or LOC9307000 or LOC9325449 or LOC9326914 or LOC9327165 or LOC9322716 or LOC9321064 or LOC9317413 or LOC9313917 or LOC9307001 or LOC9303277 or LOC9302143 or LOC9330544 or LOC9329391 | -
MNXR4545_i: ATP:pyruvate 2-O-phosphotransferase | pyruvate + ATP <-> H(+) + ADP + phosphoenolpyruvate | intracellular | 2.7.1.40 | LOC9303639 or LOC9318395 or LOC9329785 or LOC9321600 or LOC9313721 or LOC9307418 or LOC9302016 or LOC9300528 or LOC9312389 or LOC9312405 or LOC9315684 or LOC9312246 or LOC9300937 or LOC9329012 or LOC9308510 or LOC9310729 or LOC9300921 | -
MNXR57656_i: ITP:oxaloacetate carboxy-lyase (adding ITP; phosphoenolpyruvate-forming) | H(+) + CO(2) + phosphoenolpyruvate + IDP <-> ITP(3-) + oxaloacetate | intracellular | 4.1.1.32, 4.1.1.49 | LOC9326740 or LOC9323269 or LOC9327804 or LOC9318970 or LOC9305033 or LOC9301045 or LOC9316063 | -
MNXR39694_i: ATP:D-fructose-6-phosphate 1-phosphotransferase | H(+) + D-fructofuranose 1,6-bisphosphate(4-) + ADP <-> ATP + beta-D-fructofuranose 6-phosphate(2-) | intracellular | 2.7.1.11 | LOC9314686 or LOC9305311 or LOC9303645 or LOC9302233 or LOC9302518 or LOC9305518 or LOC9314022 or LOC9300972 or LOC9330022 | -
MNXR39683_i: D-Fructose-1,6-bisphosphate 1-phosphohydrolase | H2O + D-fructofuranose 1,6-bisphosphate(4-) <-> beta-D-fructofuranose 6-phosphate(2-) + phosphate | intracellular | 3.1.3.11 | LOC9314022 or LOC9300972 or LOC9330022 or LOC9314686 or LOC9305311 or LOC9303645 or LOC9302233 or LOC9302518 or LOC9305518 | -
MNXR35757_i: alpha-D-Glucose 6-phosphate ketol-isomerase | beta-D-fructofuranose 6-phosphate(2-) <-> alpha-D-glucose 6-phosphate(2-) | intracellular | 5.3.1.9 | LOC9305781 or LOC9301563 | -
MNXR34277_i: alpha-D-Glucose 1-phosphate 1,6-phosphomutase | alpha-D-glucose 6-phosphate(2-) <-> alpha-D-glucose 1-phosphate(2-) | intracellular | 5.4.2.10, 5.4.2.2, 5.4.2.5, 5.4.2.6, 5.4.2.8 | LOC9326631 or LOC9301951 or LOC9323391 | -
MNXR6501_i: alpha-D-Glucose 6-phosphate ketol-isomerase | alpha-D-glucose 6-phosphate(2-) <-> beta-D-glucose 6-phosphate(2-) | intracellular | 5.1.3.15, 5.3.1.9 | LOC9305781 or LOC9301563 or LOC9312693 or LOC9320340 or LOC9309739 or LOC9305838 or LOC9300588 | -
MNXR31472_i: D-glucose-6-phosphate aldose-ketose-isomerase | beta-D-fructofuranose 6-phosphate(2-) <-> beta-D-glucose 6-phosphate(2-) | intracellular | 5.3.1.9 | LOC9305781 or LOC9301563 | -
MNXR5673_i: ATP:beta-D-glucose 6-phosphotransferase | H(+) + beta-D-glucose 6-phosphate(2-) + ADP <-> beta-D-glucose + ATP | intracellular | 2.7.1.1, 2.7.1.2 | LOC9330134 or LOC9330315 or LOC9321420 or LOC9303001 or LOC9322084 or LOC9305522 | -
MNXR6549_i: D-glucose 1-epimerase | beta-D-glucose <-> alpha-D-glucose | intracellular | 5.1.3.3 | LOC9321301 or LOC9307720 or LOC9318257 or LOC9313643 | -
MNXR14890_i: ATP:alpha-D-glucose 6-phosphotransferase | H(+) + alpha-D-glucose 6-phosphate(2-) + ADP <-> ATP + alpha-D-glucose | intracellular | 2.7.1.1, 2.7.1.2 | LOC9330134 or LOC9330315 or LOC9321420 or LOC9303001 or LOC9322084 or LOC9305522 | -
MNXR14892_i: alpha-D-Glucose 6-phosphate phosphohydrolase | H2O + alpha-D-glucose 6-phosphate(2-) <-> phosphate + alpha-D-glucose | intracellular | 3.1.3.9 | LOC9330134 or LOC9330315 or LOC9321420 or LOC9303001 or LOC9322084 or LOC9305522 | -
MNXR14977_i: Polyphosphate:D-glucose 6-phosphotransferase | an oligophosphate + alpha-D-glucose <-> an oligophosphate + alpha-D-glucose 6-phosphate(2-) | intracellular | 2.7.1.63 | LOC9330134 or LOC9330315 or LOC9321420 or LOC9303001 or LOC9322084 or LOC9305522 | -
MNXR14975_i: Polyphosphate:D-glucose 6-phosphotransferase | beta-D-glucose + an oligophosphate <-> an oligophosphate + beta-D-glucose 6-phosphate(2-) | intracellular | 2.7.1.63 | LOC9330134 or LOC9330315 or LOC9321420 or LOC9303001 or LOC9322084 or LOC9305522 | -
MNXR18585_i: ADP:D-glucose 6-phosphotransferase | H(+) + AMP + beta-D-glucose 6-phosphate(2-) <-> beta-D-glucose + ADP | intracellular | 2.7.1.147 | LOC9330134 or LOC9330315 or LOC9321420 or LOC9303001 or LOC9322084 or LOC9305522 | -
MNXR18584_i: ADP:D-glucose 6-phosphotransferase | H(+) + AMP + alpha-D-glucose 6-phosphate(2-) <-> ADP + alpha-D-glucose | intracellular | 2.7.1.147 | LOC9330134 or LOC9330315 or LOC9321420 or LOC9303001 or LOC9322084 or LOC9305522 | -
MNXR39702_i: ADP:D-fructose-6-phosphate 1-phosphotransferase | H(+) + AMP + D-fructofuranose 1,6-bisphosphate(4-) <-> ADP + beta-D-fructofuranose 6-phosphate(2-) | intracellular | 2.7.1.146 | LOC9314686 or LOC9314022 or LOC9305311 or LOC9303645 or LOC9302233 or LOC9302518 or LOC9300972 or LOC9330022 or LOC9305518 | -